7-cyano-7-deazaguanine biosynthesis in Polymorphobacter multimanifer

Class: Purine metabolism. Proteins placed by automatic annotation (unreviewed entries).

Member: 7-carboxy-7-deazaguanine synthase (EC 4.3.99.3). Genes: queE (FHS79_000090, A0A841KZE8)
  6-carboxy-5,6,7,8-tetrahydropterin + H(+) = 7-carboxy-7-carbaguanine + NH4(+) [RHEA:27974]
Member: 7-cyano-7-deazaguanine synthase (EC 6.3.4.20). Genes: queC (FHS79_000091, A0A841L0L2)
  7-carboxy-7-carbaguanine + NH4(+) + 2 ATP = 7-cyano-7-carbaguanine + 2 AMP + 2 diphosphate + 2 H(+) [RHEA:27982]
